Gut microbiome atlas model msp_1008: Primary bile acid biosynthesis
Organism: unclassified ML615J-28 Tenericutes (metagenomic species pangenome msp_1008)
4 reactions.
The model file names no subsystems; reactions are grouped by the subsystem or pathway that their identifiers have in BiGG, VMH, KEGG or MetaCyc, so a group may be only a fragment of its pathway.

- H2O + Taurocholate <-> Taurine + Cholate in the cytosol. Taurocholate amidohydrolase (EC 3.5.1.24), no gene assigned.
- H2O + Taurochenodeoxycholate <-> Taurine + Chenodiol in the cytosol. chenodeoxycholoyltaurine amidohydrolase (EC 3.5.1.24, 3.5.1.74), no gene assigned.
- H2O + Glycochenodeoxycholate <-> Glycine + Chenodiol in the cytosol. Glycochenodeoxycholate amidohydrolase (EC 3.5.1.24), no gene assigned.
- H2O + Glycocholate <-> Glycine + Cholate in the cytosol. Glycocholate amidohydrolase (EC 3.5.1.24), no gene assigned.